One subsystem of 2341080.3 (emmamglass/ProbioticsAndWomensHealth), a genome-scale metabolic model of Mycobacterium pseudokansasii: 17 reactions and 46 genes.
The model file names no subsystems; reactions are grouped by the subsystem or pathway that their identifiers have in BiGG, VMH, KEGG or MetaCyc, so a group may be only a fragment of its pathway.
The model names genes by KEGG entries, such as btk:BT9727_2965. These are probably homologs, not this organism's own genes.

1. (R)-S-Lactoylglutathione methylglyoxal-lyase (isomerizing), EC 4.4.1.5
   (R)-S-Lactoylglutathione <-> GSH + 2-Oxopropanal  (cytosol)
   Genes: btk:BT9727_2965 or spun:BFF78_27645 or saca:FFV09_10220 or stp:Strop_1957 or bsol:FSW04_24995 or mkn:MKAN_03640 or kfl:Kfla_2674 or vbo:CKY39_11680 or oek:FFI11_018660

2. Glyoxalase Ii, EC 3.1.2.6
   H2O + (R)-S-Lactoylglutathione <-> GSH + H+ + D-Lactate  (cytosol)
   Genes: nno:NONO_c22870 or lagg:B0E33_20000 or capr:EQM14_09580 or mkn:MKAN_26200 or tni:TVNIR_3069 or pall:UYA_21280 or dfo:Dform_00991

3. D-Lactate Dehydrogenase, EC 1.1.1.28
   D-Lactate + NAD <-> NADH + Pyruvate + H+  (cytosol)
   Genes: mkn:MKAN_03965 or mkn:MKAN_03970

4. 'malic' enzyme, EC 1.1.1.38, 1.1.1.39
   L-Malate + NAD <-> NADH + CO2 + Pyruvate  (cytosol)
   Genes: afo:Afer_1947 or mkn:MKAN_04620 or mkn:MKAN_06855 or cyi:CBM981_0512

5. L-Lactate Dehydrogenase (Ferricytochrome), EC 1.1.2.3
   L-Lactate + 2 Cytochrome c3+ <-> Pyruvate + 2 H+ + 2 Cytochrome c2+  (cytosol)
   Genes: mkn:MKAN_00635 or mkn:MKAN_19595

6. Ppdk, EC 2.7.9.1
   ATP + Phosphate + Pyruvate -> Phosphoenolpyruvate + PPi + AMP + 2 H+  (cytosol)
   Genes: nsr:NS506_06829 or mkn:MKAN_07825

7. Phosphoenolpyruvate Carboxylase, EC 4.1.1.31
   H2O + CO2 + Phosphoenolpyruvate <-> Phosphate + Oxaloacetate + H+  (cytosol)
   Genes: mkn:MKAN_26985

8. (S)-Malate:(acceptor) oxidoreductase, EC 1.1.5.4
   FAD + L-Malate <-> Oxaloacetate + FADH2  (cytosol)
   Genes: mkn:MKAN_24735

9. NTP:pyruvate O2-phosphotransferase, EC 2.7.1.40
   NTP + Pyruvate <-> NDP + Phosphoenolpyruvate + H+  (cytosol)
   Genes: mkn:MKAN_27955 or mlp:MLM_2537

10. (R)-Lactate:ferricytochrome-c 2-oxidoreductase, EC 1.1.2.4
   2 Cytochrome c3+ + D-Lactate <-> Pyruvate + 2 H+ + 2 Cytochrome c2+  (cytosol)
   Genes: rru:Rru_A0442

11. ATP:pyruvate, water phosphotransferase, EC 2.7.9.2
   H2O + ATP + Pyruvate -> Phosphate + AMP + Phosphoenolpyruvate + 3 H+  (cytosol)
   Genes: mjl:Mjls_4026 or mkn:MKAN_03630

12. Pyruvate:Ubiquinone Oxidoreductase, EC 1.2.5.1
   Ferricytochrome b1 + H2O + Pyruvate <-> Ferrocytochrome b1 + CO2 + Acetate + 2 H+  (cytosol)
   Genes: mkn:MKAN_01515 or nah:F5544_32900

13. ATP:acetate adenylyltransferase, EC 6.2.1.1
   ATP + Acetate -> Acetyl adenylate + PPi  (cytosol)
   Genes: mkn:MKAN_04185 or mkn:MKAN_12780 or mgi:Mflv_4983 or mkn:MKAN_09980 or lok:Loa_02491 or thb:N186_05780

14. Acetyl Adenylate:Coa Acetyltransferase, EC 6.2.1.1
   CoA + Acetyl adenylate <-> AMP + Acetyl-CoA + H+  (cytosol)
   Genes: mkn:MKAN_04185 or mkn:MKAN_12780 or mgi:Mflv_4983 or mkn:MKAN_09980 or lok:Loa_02491 or thb:N186_05780

15. Malate Synthase, EC 2.3.3.9, 4.1.3.2
   H2O + Acetyl-CoA + Glyoxalate -> CoA + H+ + L-Malate  (cytosol)
   Genes: mkn:MKAN_00400

16. Acylphosphatase, EC 3.6.1.7
   H2O + Acetylphosphate -> Phosphate + Acetate + H+  (cytosol)
   Genes: mkn:MKAN_24080 or pecq:AD017_30410

17. (S)-Lactate:oxygen 2-oxidoreductase(decarboxylating), EC 1.13.12.4
   O2 + L-Lactate -> H2O + CO2 + Acetate  (cytosol)
   Genes: mkn:MKAN_20375 or mkn:MKAN_24315

Genes: btk:BT9727_2965, spun:BFF78_27645, saca:FFV09_10220, stp:Strop_1957, bsol:FSW04_24995, mkn:MKAN_03640, kfl:Kfla_2674, vbo:CKY39_11680, oek:FFI11_018660, mkn:MKAN_04185, mkn:MKAN_12780, mgi:Mflv_4983, mkn:MKAN_09980, lok:Loa_02491, thb:N186_05780, afo:Afer_1947, mkn:MKAN_04620, mkn:MKAN_06855, cyi:CBM981_0512, mkn:MKAN_24735, mkn:MKAN_00635, mkn:MKAN_19595, mkn:MKAN_24080, pecq:AD017_30410, mkn:MKAN_03965, mkn:MKAN_03970, nsr:NS506_06829, mkn:MKAN_07825, nno:NONO_c22870, lagg:B0E33_20000, capr:EQM14_09580, mkn:MKAN_26200, tni:TVNIR_3069, pall:UYA_21280, dfo:Dform_00991, rru:Rru_A0442, mjl:Mjls_4026, mkn:MKAN_03630, mkn:MKAN_26985, mkn:MKAN_20375, mkn:MKAN_24315, mkn:MKAN_01515, nah:F5544_32900, mkn:MKAN_27955, mlp:MLM_2537, mkn:MKAN_00400

Subsystem: Pyruvate metabolism